Glycerophospholipid metabolism in unclassified Fusobacterium (metagenomic species pangenome msp_1044)
Subsystem of Gut microbiome atlas model msp_1044, a genome-scale metabolic model of unclassified Fusobacterium (metagenomic species pangenome msp_1044). It holds 11 reactions.
The model file names no subsystems; reactions are grouped by the subsystem or pathway that their identifiers have in BiGG, VMH, KEGG or MetaCyc, so a group may be only a fragment of its pathway.

reaction | equation | compartment | EC | gene rule | PMID
sn-Glycero-3-phosphocholine glycerophosphohydrolase | H2O + Glycerophosphocholine => Glycerol-3-phosphate + Choline | cytosol | 3.1.4.2, 3.1.4.46 | - | -
sn-Glycerol-3-phosphate:(acceptor) 2-oxidoreductase | FAD + Glycerol-3-phosphate <=> Glycerone-phosphate + FADH2 | cytosol | 1.1.99.5 | - | -
sn-Glycerol-3-phosphate:NAD+ 2-oxidoreductase | NADH + H+ + Glycerone-phosphate => NAD + Glycerol-3-phosphate | cytosol | 1.1.1.8, 1.1.1.94, 1.1.1.261 | - | -
CTP:sn-glycerol-3-phosphate cytidylyltransferase | CTP + Glycerol-3-phosphate <=> PPi + CDPglycerol | cytosol | 2.7.7.39 | - | -
CDPdiacylglycerol:sn-glycerol-3-phosphate 3-phosphatidyltransferase | Glycerol-3-phosphate + CDP-diacylglycerol => CMP + Phosphatidylglycerophosphate | cytosol | 2.7.8.5 | - | -
Phosphatidylglycerophosphate phosphohydrolase | H2O + Phosphatidylglycerophosphate => Phosphate + H+ + Phosphatidylglycerol | cytosol | 3.1.3.27 | - | -
cardiolipin synthase | 2 Phosphatidylglycerol <=> Glycerol + Cardiolipin | cytosol | 2.7.8.- | - | -
sn-Glycero-3-phosphoethanolamine glycerophosphohydrolase | H2O + Glycerophosphoethanolamine => Glycerol-3-phosphate + Aminoethanol | cytosol | 3.1.4.2, 3.1.4.46 | - | -
CTP:phosphatidate cytidyltransferase | CTP + 1,2-diacyl-sn-glycerol 3-phosphate <=> PPi + CDP-diacylglycerol | cytosol | 2.7.7.41 | - | -
Phsophatidyl-L-serine carboxy-lyase | H+ + ps_BS => CO2 + Phosphatidylethanolamine | cytosol | 4.1.1.65 | - | -
rxn06233 | NADPH + H+ + Acylglycerone phosphate => NADP + 1-Acyl-sn-glycerol 3-phosphate | cytosol | 1.1.1.101 | - | -